# Coenzyme metabolism > coenzyme A biosynthesis > pantothenate kinase

Organism: Setaria italica
Source: MapMan bin assignment (PLAZA 5.0)

Genes assigned to this bin (2):
- Seita.4G085200
- Seita.2G286700

Identifier: 7.4.2
Parent bin: Coenzyme metabolism > coenzyme A biosynthesis
